D-ribose degradation in Galleria mellonella

Class: Carbohydrate metabolism. Proteins placed by automatic annotation (unreviewed entries).

Sub-pathway: D-ribose 5-phosphate from beta-D-ribopyranose
Step 2 of 2: ribokinase (EC 2.7.1.15). Genes: LOC113512808 (A0A6J1WM57)
  D-ribose + ATP = D-ribose 5-phosphate + ADP + H(+) [RHEA:13697]
